Cell wall organisation > cutin and suberin
Miscanthus sinensis, MapMan bin assignment (PLAZA 5.0)

Identifier: 21.9
Parent bin: Cell wall organisation
Child terms with annotated genes: Cell wall organisation > cutin and suberin > cuticular lipid formation (55); Cell wall organisation > cutin and suberin > alkyl-hydrocinnamate biosynthesis (7); Cell wall organisation > cutin and suberin > biosynthesis regulation (6); Cell wall organisation > cutin and suberin > export (7); Cell wall organisation > cutin and suberin > cutin polyester biosynthesis (17)

Cell wall organisation > cutin and suberin > cuticular lipid formation (55):
- Misin17G015400
- MisinT330800
- Misin07G270000
- Misin09G050400
- Misin08G233000
- Misin01G175800
- MisinT139600
- Misin06G331600
- Misin06G384600
- Misin16G162300
- Misin03G171800
- Misin07G269900
- Misin08G062100
- Misin07G270800
- Misin12G068100
- Misin19G196400
- Misin02G354300
- Misin16G010500
- Misin17G164800
- Misin17G234800
- Misin01G060200
- Misin06G331500
- MisinT178600
- Misin04G127100
- Misin06G276200
- Misin07G539800
- Misin04G037400
- Misin04G072900
- Misin04G184100
- Misin06G214100
- Misin08G222300
- Misin17G179600
- Misin06G300800
- Misin13G149300
- Misin05G333500
- Misin03G151300
- Misin11G139700
- Misin02G187700
- Misin07G410000
- Misin11G031900
- Misin08G204300
- Misin14G074100
- Misin13G148400
- Misin15G095800
- Misin12G040100
- Misin02G192000
- Misin13G149000
- Misin04G169100
- Misin05G309200
- Misin16G234000
- Misin13G099200
- Misin01G205000
- Misin11G069700
- Misin06G078100
- Misin07G061500

Cell wall organisation > cutin and suberin > alkyl-hydrocinnamate biosynthesis (7):
- Misin05G324500
- Misin06G325400
- Misin05G408600
- Misin01G243200
- Misin10G087900
- Misin06G375400
- Misin09G129200

Cell wall organisation > cutin and suberin > biosynthesis regulation (6):
Misin08G142900, Misin08G090400, Misin07G083800, Misin19G176900, Misin18G183500, Misin07G348700

Cell wall organisation > cutin and suberin > export (7):
- Misin02G184600
- Misin11G149300
- Misin07G262600
- Misin01G192400
- Misin12G156900
- Misin13G164900
- Misin16G092100

Cell wall organisation > cutin and suberin > cutin polyester biosynthesis (17):
- Misin01G211200
- Misin01G299400
- Misin02G206900
- Misin02G287000
- Misin04G399300
- Misin07G271100
- Misin07G277700
- Misin07G407700
- Misin08G327300
- Misin09G071100
- Misin11G081200
- Misin11G136200
- Misin12G142600
- Misin13G141900
- Misin18G017100
- Misin19G000200
- MisinT505100
